Organism: Sisymbrium irio
Source: PlantRegMap
Method: promoter scan with the factor's binding motif, no further support

Genes with the motif in their promoter (593):
676711040, 676739500, 676772496, 676740466, 676754320, 676787454, 676718444, 676705296, 676773532, 676706940, 676782390, 676737278, 676786054, 676780852, 676727322, 676770232, 676794340, 676711654, 676725804, 676738682, 676743170, 676792278, 676747374, 676705716, 676734536,
676746584, 676764190, 676708862, 676769784, 676772440, 676792324, 676749532, 676716466, 676729834, 676724582, 676746516, 676698782, 676709458, 676757862, 676712976, 676709554, 676716796, 676732000, 676699188, 676723828, 676722618, 676744764, 676779282, 676789790, 676762922,
676790372, 676783212, 676765142, 676757538, 676700010, 676755992, 676776276, 676718002, 676757254, 676725894, 676711804, 676706056, 676738540, 676720798, 676706800, 676726718, 676697804, 676745060, 676711392, 676736548, 676736002, 676708004, 676778208, 676751726, 676768228,
676790080, 676750420, 676751562, 676713238, 676718168, 676763210, 676734992, 676777656, 676719390, 676750314, 676725402, 676754232, 676739708, 676777032, 676714754, 676781174, 676773778, 676785212, 676767552, 676788328, 676735664, 676706462, 676737286, 676776570, 676786454,
676710330, 676769736, 676792280, 676754298, 676769200, 676719912, 676744698, 676781416, 676745832, 676697540, 676712850, 676776902, 676738134, 676739758, 676773810, 676752414, 676719986, 676787166, 676762828, 676724262, 676791442, 676724606, 676759820, 676749766, 676763156,
676716376, 676792314, 676792770, 676766170, 676755816, 676766642, 676758000, 676733610, 676735798, 676736678, 676779532, 676702420, 676698778, 676724648, 676756928, 676792980, 676716332, 676780262, 676715424, 676709640, 676741230, 676732436, 676724878, 676747344, 676732558,
676727102, 676735146, 676712690, 676720306, 676761262, 676709610, 676772354, 676734618, 676751752, 676766446, 676730778, 676725384, 676732718, 676788822, 676738120, 676783200, 676701510, 676765864, 676787516, 676778700, 676712254, 676710382, 676741004, 676757332, 676780546,
676739744, 676746730, 676733790, 676762684, 676776172, 676753106, 676708470, 676756158, 676743422, 676757464, 676726802, 676786506, 676715566, 676721454, 676760030, 676742716, 676768908, 676707906, 676753688, 676741194, 676740264, 676697788, 676750808, 676777550, 676749250,
676710526, 676713922, 676789184, 676764146, 676701738, 676729236, 676747390, 676762064, 676710892, 676753048, 676698136, 676739666, 676714738, 676728806, 676734726, 676751876, 676746490, 676775584, 676740236, 676775120, 676711436, 676734878, 676769782, 676728882, 676787488,
676703878, 676728106, 676770006, 676749072, 676748796, 676787550, 676771412, 676784250, 676749252, 676780696, 676711682, 676792232, 676762210, 676713420, 676750226, 676764686, 676698036, 676698294, 676742416, 676744662, 676705928, 676785076, 676730032, 676759128, 676726842,
676770268, 676738974, 676704338, 676720822, 676724466, 676778550, 676755712, 676788014, 676789186, 676778684, 676722218, 676711768, 676790378, 676771180, 676794780, 676729952, 676738976, 676702606, 676747738, 676707266, 676755602, 676793240, 676730658, 676771514, 676738442,
676776556, 676779058, 676765512, 676751584, 676756622, 676771106, 676776328, 676730554, 676780500, 676784794, 676776876, 676757608, 676715638, 676780824, 676745300, 676745506, 676728964, 676743824, 676708716, 676713022, 676787248, 676771104, 676780980, 676793446, 676702698,
676741122, 676718188, 676723016, 676751668, 676717836, 676768038, 676711020, 676720526, 676765412, 676761680, 676722954, 676758598, 676721202, 676727960, 676704882, 676749780, 676747368, 676764466, 676779642, 676765996, 676742512, 676768002, 676725722, 676792478, 676778300,
676716524, 676762248, 676734830, 676793354, 676718584, 676736770, 676762412, 676737430, 676792202, 676707850, 676744826, 676700538, 676721900, 676724332, 676716222, 676701656, 676724264, 676698342, 676760772, 676790968, 676740576, 676714878, 676736786, 676757292, 676708892,
676735340, 676746130, 676707856, 676736044, 676791848, 676745244, 676773812, 676706600, 676743262, 676767674, 676735826, 676708730, 676729794, 676746834, 676760948, 676783910, 676785780, 676769280, 676780040, 676762120, 676745890, 676791440, 676710890, 676740026, 676794130,
676744990, 676744836, 676695216, 676765858, 676765008, 676756972, 676760780, 676775382, 676700454, 676749372, 676740904, 676746772, 676725876, 676754514, 676714214, 676794536, 676735320, 676713668, 676744724, 676766174, 676760448, 676776528, 676769238, 676743552, 676751396,
676766478, 676775990, 676710394, 676745184, 676785758, 676701920, 676792160, 676731028, 676729030, 676749136, 676751068, 676766168, 676768044, 676716500, 676762688, 676773162, 676711936, 676793940, 676718802, 676715102, 676780164, 676761846, 676721442, 676735666, 676774336,
676767828, 676782472, 676751580, 676736500, 676746648, 676784996, 676762896, 676768362, 676738684, 676749966, 676698010, 676767548, 676721582, 676703900, 676705154, 676763842, 676764580, 676702278, 676711668, 676726392, 676701258, 676787286, 676793672, 676762382, 676708886,
676710418, 676780684, 676717386, 676744228, 676737412, 676724064, 676765654, 676783678, 676757614, 676761766, 676747506, 676719784, 676704456, 676742592, 676768934, 676768294, 676775740, 676740274, 676719628, 676724816, 676791984, 676774642, 676763804, 676704466, 676710756,
676747264, 676761000, 676749370, 676739746, 676720938, 676731944, 676722000, 676789378, 676751420, 676743952, 676704004, 676783932, 676725578, 676711190, 676786270, 676731930, 676715066, 676779962, 676710874, 676744778, 676757226, 676746752, 676749108, 676717730, 676717898,
676743358, 676732472, 676775504, 676738370, 676723258, 676791644, 676711496, 676722164, 676749598, 676722958, 676707100, 676716916, 676733894, 676701370, 676781852, 676749050, 676779514, 676752420, 676736638, 676695160, 676731324, 676716520, 676743172, 676794206, 676712272,
676778364, 676746728, 676746094, 676696448, 676749176, 676749010, 676793400, 676786148, 676736598, 676783142, 676772226, 676761406, 676741858, 676761258, 676766802, 676760014, 676714924, 676725756, 676723756, 676745918, 676749174, 676744562, 676754944, 676732696, 676720188,
676716388, 676711670, 676757252, 676746110, 676762832, 676737544, 676774648, 676733292, 676747098, 676709218, 676744438, 676704746, 676761570, 676714570, 676703880, 676780156, 676699504, 676757616, 676765510, 676721610, 676756930, 676726408, 676783140, 676729096, 676736908,
676703210, 676783416, 676760612, 676756026, 676758272, 676762082, 676780854, 676727122, 676780226, 676771636, 676726350, 676729980, 676714522, 676717592, 676696528, 676738180, 676751422, 676743086

Regulon: 676752060 targets
